Pathway: Biosynthesis of various plant secondary metabolites - Nocardiopsis dassonvillei
KEGG pathway nda00999
Organism: Nocardiopsis dassonvillei (Prokaryotes > Bacteria > Actinomycetota > Nocardiopsis)
Projected from a reference pathway through KEGG orthologs, so not all of it need apply to this organism.
Class: Metabolism > Biosynthesis of other secondary metabolites

## Reactions
* L-Methionine => S-Adenosyl-L-methionine. Orthophosphate + Diphosphate + S-Adenosyl-L-methionine <=> ATP + L-Methionine + H2O (R00177, EC 2.5.1.6). Catalysed by S-adenosylmethionine synthetase: Ndas_3094.
* cis-beta-D-Glucosyl-2-hydroxycinnamate => cis-2-Hydroxycinnamate. cis-beta-D-Glucosyl-2-hydroxycinnamate + H2O <=> cis-2-Hydroxycinnamate + D-Glucose (R04998, EC 3.2.1.21). Catalysed by beta-glucosidase: Ndas_1022, Ndas_5566; beta-glucosidase: Ndas_0808, Ndas_2534, Ndas_3225.
